One subsystem of EMBL GEMs Lactobacillus herbarum TCF032 E4, a genome-scale metabolic model of Lactobacillus herbarum TCF032 E4: 4 reactions and 5 genes.
The model file names no subsystems; reactions are grouped by the subsystem or pathway that their identifiers have in BiGG, VMH, KEGG or MetaCyc, so a group may be only a fragment of its pathway.

reaction | equation | compartment | EC | gene rule | PMID
Oxoglutarate dehydrogenase (dihydrolipoamide S-succinyltransferase) | CoA + S Succinyldihydrolipoamide → Succinyl-CoA + Dihydrolipoamide | cytosol | 2.3.1.61 | - | -
Citrate lyase | Citrate → Acetate + Oxaloacetate | cytosol | 4.1.3.6 | WP_047999218.1 and WP_047999219.1 and WP_047999220.1 | -
Malate dehydrogenase | L-Malate + NAD+ ⇌ H+ + NADH + Oxaloacetate | cytosol | 1.1.1.37 | WP_048000177.1 | -
Fumarase | Fumarate + H2O ⇌ L-Malate | cytosol | 4.2.1.2 | WP_047999221.1 | -

Genes: WP_047999218.1, WP_047999219.1, WP_047999220.1, WP_047999221.1, WP_048000177.1

Subsystem: Citric Acid Cycle